480722 targets
Arabidopsis lyrata, PlantRegMap

Method: promoter scan with the factor's binding motif, no further support

Genes with the motif in their promoter (755):
311305, 311699, 312054, 312524, 313471, 313748, 314242, 314676, 314711, 315222, 315745, 316268, 316620, 316706, 316796, 316818, 319913, 321464, 322009, 322981, 323073, 323091, 323209, 323329, 323436,
324226, 324953, 325294, 325580, 326063, 326382, 326855, 327063, 327146, 327556, 328774, 329112, 329122, 329623, 329677, 330181, 330332, 331046, 331293, 331322, 331490, 331653, 332123, 332313, 333266,
333410, 336227, 336505, 337783, 337811, 338322, 338501, 339747, 340841, 341299, 341820, 342454, 342844, 343072, 343200, 343509, 343780, 344517, 345328, 345919, 346277, 346283, 346658, 346781, 347008,
347366, 347510, 349109, 352097, 352427, 353556, 354569, 354574, 354800, 355126, 355403, 355882, 356132, 356287, 356293, 356432, 356437, 357572, 358356, 358942, 359025, 359201, 359415, 359713, 470140,
470256, 470484, 470527, 470604, 470726, 470764, 470795, 470920, 471047, 471124, 471257, 471334, 471694, 471709, 471814, 471827, 472067, 472070, 472106, 472155, 472331, 472552, 472710, 472716, 473051,
473074, 473075, 473357, 473615, 473620, 473830, 474020, 474021, 474170, 474173, 474174, 474248, 474385, 474533, 474535, 474565, 474659, 474706, 474799, 474900, 474950, 474980, 475075, 475251, 475300,
475325, 475389, 475731, 475779, 475948, 476172, 476282, 476315, 476412, 476489, 476490, 476631, 476815, 477227, 477329, 477400, 477472, 477492, 477540, 477611, 477841, 477874, 478064, 478143, 478212,
478449, 478466, 478475, 478719, 478727, 478729, 478791, 478844, 479142, 479191, 479256, 479291, 479336, 479366, 479457, 479675, 479724, 479762, 479981, 480213, 480298, 480488, 480490, 480536, 480549,
480561, 480743, 480904, 480906, 481043, 481161, 481271, 481300, 481314, 481340, 481450, 481719, 481925, 481974, 482053, 482101, 482103, 482128, 482243, 482279, 482367, 482593, 482716, 482717, 482857,
483095, 483112, 483376, 483562, 483709, 483710, 484044, 484057, 484074, 484504, 484525, 484556, 484649, 484709, 484897, 484900, 484977, 485055, 485066, 485079, 485209, 485221, 485417, 485431, 485582,
485778, 486038, 486090, 486111, 486322, 486542, 486835, 486934, 486997, 487089, 487100, 487170, 487173, 487274, 487335, 487632, 487699, 487758, 487818, 487824, 487869, 488004, 488406, 488432, 488832,
488862, 489189, 489379, 489456, 489606, 489767, 489792, 489814, 489834, 489853, 489874, 490018, 490107, 490253, 490324, 490334, 490602, 490643, 490663, 490873, 491007, 491063, 491430, 491486, 491586,
491609, 491663, 491750, 491871, 492040, 492909, 492939, 493002, 493535, 493607, 493610, 493654, 493778, 493845, 493891, 493893, 493921, 493939, 494081, 494218, 494260, 494303, 494409, 494588, 494596,
494696, 494702, 494776, 494932, 494964, 495113, 495196, 495218, 495325, 495515, 495556, 495568, 495586, 495630, 495875, 496001, 496010, 496056, 496067, 496081, 496115, 496128, 496171, 496172, 496347,
496505, 496643, 496807, 497055, 497263, 497343, 497470, 887541, 887758, 887873, 887895, 887959, 887977, 888235, 888791, 889705, 890014, 890287, 890843, 890983, 891116, 891182, 891303, 892067, 892258,
892853, 893023, 893685, 894200, 894341, 894664, 894965, 895302, 895326, 895482, 895564, 895846, 896196, 896227, 896240, 896391, 896516, 896781, 896891, 896906, 896947, 897059, 897115, 897116, 897117,
897118, 897524, 897722, 897736, 897863, 897864, 897943, 898158, 899003, 899780, 899782, 899865, 899881, 899893, 900077, 900114, 900165, 900248, 900250, 900498, 900542, 900741, 901070, 901512, 901651,
902422, 902899, 904129, 904212, 904230, 904328, 905088, 905234, 905600, 905975, 906020, 906256, 906459, 906648, 906657, 907099, 907131, 907307, 907598, 907771, 907895, 908019, 909871, 910275, 911021,
911866, 911870, 911904, 913096, 913356, 913383, 913460, 913545, 913750, 914444, 914546, 914882, 915091, 915124, 915144, 915186, 915279, 915413, 915740, 915837, 915880, 916168, 916260, 916395, 916965,
917292, 917388, 917537, 917653, 918030, 918145, 918394, 918499, 918566, 918617, 918948, 918995, 919129, 919331, 919333, 919374, 919411, 919640, 919933, 920022, 920276, 920436, 920544, 920939, 920940,
921192, 921363, 921378, 921463, 921503, 921570, 921726, 921786, 921816, 921951, 922615, 922616, 922659, 922886, 923034, 923181, 923282, 923388, 923455, 923620, 923726, 923808, 923873, 923881, 923991,
924030, 924084, 924232, 924246, 924257, 924368, 924417, 924466, 924468, 924508, 924627, 924628, 925001, 925007, 925062, 925072, 925158, 925253, 925426, 925674, 925690, 925744, 925834, 926029, 926121,
926183, 926279, 926389, 926472, 926473, 926660, 926783, 927449, 927458, 927472, 927757, 927816, 927869, 927888, 927977, 928331, 928411, 928910, 928962, 929155, 929459, 929506, 929715, 929940, 930004,
930018, 930298, 930465, 930808, 930901, 930975, 931116, 931131, 931132, 931215, 931303, 931557, 931623, 931662, 931887, 931932, 932058, 932180, 932241, 932698, 932751, 932762, 932778, 932821, 932865,
933062, 933142, 933257, 933308, 933390, 933420, 933612, 933654, 933670, 933767, 933837, 933950, 934005, 934220, 934440, 934637, 934773, 934916, 935298, 935403, 935477, 935766, 935879, 935899, 936036,
936051, 936201, 936326, 936468, 936534, 936609, 936615, 936616, 936875, 936993, 936994, 937235, 937263, 937568, 937611, 937632, 937649, 937740, 937748, 938194, 938261, 938606, 938812, 938833, 939108,
939446, 939524, 939636, 939693, 939780, 939838, 939890, 940511, 940565, 940650, 941071, 941520, 941581, 941717, 941731, 941843, 941868, 941983, 942013, 942204, 942207, 942300, 942413, 942435, 942445,
942660, 942741, 942788, 942806, 942864, 942957, 942971, 942978, 942987, 943168, 943325, 943589, 943982, 944017, 944028, 944073, 944074, 944603, 944820, 944897, 945003, 945045, 945078, 945138, 945403,
945550, 945551, 946428, 946507, 946550, 946595, 946598, 946599, 946602, 947106, 947109, 947129, 947443, 947731, 947829, 947896, 948071, 948172, 948246, 948398, 948458, 948644, 948829, 948830, 948975,
949031, 949086, 949406, 949407, 949648, 949753, 949811, 949862, 949979, 950010, 950025, 950037, 950092, 950267, 950510, 950577, 950741, 950858, 951140, 951443, 951560, 951572, 951580, 951622, 951751,
951802, 952009, 952013, 952044, 952450
